RNA biosynthesis > RNA polymerase II-dependent transcription > transcription termination > R-loop removal > R-loop reader protein (ALBA1/2)
Miscanthus sinensis, MapMan bin assignment (PLAZA 5.0)

Identifier: 15.3.6.2.1
Parent bin: RNA biosynthesis > RNA polymerase II-dependent transcription > transcription termination > R-loop removal

Genes assigned to this bin (10):
Misin19G175800 Misin16G068800 Misin08G089900 Misin15G111900 MisinT485200 Misin05G056700 Misin17G073400 Misin18G183000 Misin14G090600 Misin07G084300
